Organism: Enterovibrio nigricans DSM 22720. Proteins placed by automatic annotation (unreviewed entries).

Sub-pathway: 5-phospho-alpha-D-ribose 1-diphosphate from D-ribose 5-phosphate (route I)
Step 1 of 1: ribose-phosphate diphosphokinase (EC 2.7.6.1). Genes: prs (SAMN02745132_00700, A0A1T4U3K3)
  D-ribose 5-phosphate + ATP = 5-phospho-alpha-D-ribose 1-diphosphate + AMP + H(+) [RHEA:15609]

Not placed at a step:
Member: phosphopentomutase (EC 5.4.2.7). Genes: deoB (SAMN02745132_00025, A0A1T4TSY7)
  2-deoxy-alpha-D-ribose 1-phosphate = 2-deoxy-D-ribose 5-phosphate [RHEA:27658]
  alpha-D-ribose 1-phosphate = D-ribose 5-phosphate [RHEA:18793]

Pathway: 5-phospho-alpha-D-ribose 1-diphosphate biosynthesis (metabolic intermediate biosynthesis) in Enterovibrio nigricans DSM 22720.
